L-fucose degradation in Proteiniphilum saccharofermentans

Class: Carbohydrate degradation. Proteins placed by automatic annotation (unreviewed entries).

Sub-pathway: L-lactaldehyde and glycerone phosphate from L-fucose
Step 1 of 3: L-fucose isomerase (EC 5.3.1.25). Genes: fucI1 (PSM36_0006, A0A1R3SYF2), fucI3 (PSM36_3369, A0A1R3TEU1)
  L-fucose = L-fuculose [RHEA:17233]
